L-rhamnose metabolism in Paraburkholderia eburnea

Class: Carbohydrate metabolism. Proteins placed by automatic annotation (unreviewed entries).

Member: L-rhamnose mutarotase (EC 5.1.3.32). Genes: rhaM (B0G62_102429, A0A2S4MJP6)
  alpha-L-rhamnose = beta-L-rhamnose [RHEA:25584]
